Pathway: Quorum sensing - Xanthomonas sp. SS
KEGG pathway xas02024
Organism: Xanthomonas sp. SS (Prokaryotes > Bacteria > other Gammaproteobacteria > Xanthomonas)
Genes are placed on KEGG's reference pathway by orthology. The organism may not use every step.
Class: Cellular Processes > Cellular community - prokaryotes

Quorum sensing (QS) is a regulatory system that allows bacteria to share information about cell density and adjust gene expression accordingly. All QS bacteria produce and release chemical signal molecules called autoinducers (AIs) that increase in concentration as a function of cell density. The most commonly studied AIs belong to one of the following three categories: acylated homoserine lactones, also referred to as AI-1, used by Gram-negative bacteria; peptide signals, used by Gram-positive bacteria; and AI-2, used by both Gram-negative and Gram-positive bacteria. QS can be divided into at least 4 steps: production of AIs by the bacterial cell; release of AIs, either actively or passively, into the surrounding environment; recognition of AIs by specific receptors; and leading to changes in gene regulation once they exceed a threshold concentration. The processes controlled by QS include virulence, competence, conjugation, antibiotic production, motility, sporulation, and biofilm formation.

Interactions and regulation (reference wiring, genes placed by orthology):
HEP74_02224 [ACSL] is linked to HEP74_02226 [rpfC] via cis-11-Methyl-2-dodecenoic acid.
HEP74_02226 [rpfC] activates HEP74_02227 [rpfG] by phosphorylation.
HEP74_02227 [rpfG] acts indirectly on HEP74_03473 [xagA], HEP74_03472 [xagB] and HEP74_03471 [xagC].
HEP74_02225 [rpfF] is linked to HEP74_02226 [rpfC] via cis-11-Methyl-2-dodecenoic acid.
HEP74_01170 [crp]/HEP74_03823 [crp] induces expression of HEP74_01428 [zur].

Genes:
hfq (HEP74_02354): RNA-binding protein Hfq [K03666]
HEP74_03833: anthranilate synthase component I [K01657; EC 4.1.3.27]
HEP74_03830: type 1 glutamine amidotransferase [K01658; EC 4.1.3.27]
HEP74_03171: 3-deoxy-7-phosphoheptulonate synthase class II [K01626; EC 2.5.1.54]
HEP74_03755: 3-deoxy-7-phosphoheptulonate synthase [K01626; EC 2.5.1.54]
HEP74_03429: DNA-binding response regulator [K07667]
pelB (HEP74_01280): pectate lyase II [K01728; EC 4.2.2.2]
pel (HEP74_03505): pectate lyase [K01728; EC 4.2.2.2]
HEP74_02225: enoyl-CoA hydratase [K13816]
HEP74_02224: long-chain-fatty-acid--CoA ligase [K01897; EC 6.2.1.3]
HEP74_02226: hybrid sensor histidine kinase/response regulator [K10715; EC 2.7.13.3]
HEP74_02227: two-component system response regulator [K13815]
HEP74_01170: Crp-like helix-turn-helix domain protein [K10914]
HEP74_03823: cAMP-activated global transcriptional regulator CRP [K10914]
HEP74_01428: zinc uptake regulation protein ZUR [K09823]
HEP74_03473: hypothetical protein [K20326]
HEP74_03472: glycosyl transferase [K20327]
HEP74_03471: hypothetical protein [K20328]
HEP74_00587: GTP cyclohydrolase [K01497; EC 3.5.4.25]
HEP74_03442: bifunctional diaminohydroxyphosphoribosylaminopyrimidine deaminase/5-amino-6-(5-phosphoribosylamino)uracil reductase RibD [K11752; EC 3.5.4.26, 1.1.1.193]
HEP74_01435: multidrug transporter [K18139]
HEP74_01535: multidrug RND transporter [K18139]
HEP74_03310: outer membrane protein [K18139]
HEP74_04289: membrane protein insertase YidC [K03217]
HEP74_03240: peptidase S8 [K14645; EC 3.4.21.-]
HEP74_03493: protease [K14645; EC 3.4.21.-]
HEP74_04030: protease [K14645; EC 3.4.21.-]
HEP74_04074: subtilisin-like serine protease [K14645; EC 3.4.21.-]
HEP74_03212: preprotein translocase subunit SecE [K03073]
HEP74_02628: preprotein translocase subunit SecG [K03075]
HEP74_03179: preprotein translocase subunit SecY [K03076]
HEP74_02544: preprotein translocase subunit YajC [K03210]
HEP74_03401: preprotein translocase subunit SecA [K03070; EC 7.4.2.8]
HEP74_02589: signal recognition particle-docking protein FtsY [K03110]
HEP74_00251: protein-export chaperone SecB [K03071]
HEP74_02844: signal recognition particle protein [K03106; EC 3.6.5.4]
HEP74_01029: phospholipase C, phosphocholine-specific [K01114; EC 3.1.4.3]
